Pathway: Teichoic acid biosynthesis - Entomospira nematocerorum
KEGG pathway enem00552
Organism: Entomospira nematocerorum (Prokaryotes > Bacteria > Spirochaetota > Entomospira)
Projected from a reference pathway through KEGG orthologs, so not all of it need apply to this organism.
Only part of this genome's gene assignments is listed here.
Class: Metabolism > Glycan biosynthesis and metabolism

Teichoic acids (TAs) are a class of cell surface glycopolymers found in the cell wall of Gram-positive bacteria. They are anionic polymers consisting of glycerol phosphate (GroP) or ribitol phosphate (RboP) repeat units linked by phosphodiester bonds. There are two types of teichoic acids: wall teichoic acid (WTA), which is attached to peptidoglycan by a disaccharide linkage unit, and lipoteichoic acid (LTA), which is attached to the plasma membrane by the Glc-DAG anchor. The repat units of both WTA and LTA may further be modified by glycosyl residues and/or D-alanine esters, generating structural variations.

Reactions:
UDP-D-glucose + 1,2-Diacyl-sn-glycerol => alpha-Glc-DAG. UDP-D-glucose + 1,2-Diacyl-sn-glycerol <=> UDP + alpha-Glc-DAG (R12902, EC 2.4.1.337). Catalysed by 1,2-diacylglycerol 3-alpha-glucosyltransferase: PVA44_02070.
